Pathway: RNA polymerase - Olsenella sp. oral taxon 807
KEGG pathway olo03020
Organism: Olsenella sp. oral taxon 807 (Prokaryotes > Bacteria > Actinomycetota > Olsenella)
The steps and any description are KEGG's general ones. This genome's genes are matched to them by orthology.
Class: Genetic Information Processing > Transcription

Genes
  ADJ70_02085: DNA-directed RNA polymerase subunit beta [K03043; EC 2.7.7.6]
  ADJ70_02080: DNA-directed RNA polymerase subunit beta [K03046; EC 2.7.7.6]
  ADJ70_11045: DNA-directed RNA polymerase subunit alpha [K03040; EC 2.7.7.6]
